Organism: Secale cereale
Source: MapMan bin assignment (PLAZA 5.0)

CAK kinase module (7):
GWHGASIY018610, GWHGASIY003265, GWHGASIY018601, GWHGASIY018727, GWHGASIY000880, GWHGASIY003266, GWHGASIY043357

Core module (11):
GWHGASIY001092, GWHGASIY005813, GWHGASIY009536, GWHGASIY011969, GWHGASIY011971, GWHGASIY015674, GWHGASIY015683, GWHGASIY017170, GWHGASIY021917, GWHGASIY030767, GWHGASIY033246

MapMan bin: DNA damage response > nucleotide excision repair (NER) > multi-functional TFIIh complex
Identifier: 14.6.3
Parent bin: DNA damage response > nucleotide excision repair (NER)
Child terms with annotated genes: DNA damage response > nucleotide excision repair (NER) > multi-functional TFIIh complex > CAK kinase module (7); DNA damage response > nucleotide excision repair (NER) > multi-functional TFIIh complex > core module (11)
